Pathway: Sulfur metabolism - Rhodothermaceae bacterium RA
KEGG pathway rbar00920
Organism: Rhodothermaceae bacterium RA (Prokaryotes > Bacteria > Rhodothermota > unclassified Rhodothermaceae)
Genes are placed on KEGG's reference pathway by orthology. The organism may not use every step.
Class: Metabolism > Energy metabolism

[Assimilatory sulfate reduction, sulfate => H2S (module M00176, partly present)]
Step 1: Sulfate <=> Adenylyl sulfate. ATP + Sulfate <=> Diphosphate + Adenylyl sulfate (R00529, EC 2.7.7.4). Catalysed by sulfate adenylyltransferase: AWN76_000950.
Step 2: Adenylyl sulfate => 3'-Phosphoadenylyl sulfate. Reaction R00509. No gene is listed for this step.
Step 3: 3'-Phosphoadenylyl sulfate => Sulfite. Thioredoxin + 3'-Phosphoadenylyl sulfate <=> Thioredoxin disulfide + Sulfite + Adenosine 3',5'-bisphosphate (R02021, EC 1.8.4.8). Catalysed by phosphoadenosine phosphosulfate reductase: AWN76_014915.
Step 4: Sulfite <=> Hydrogen sulfide. Hydrogen sulfide + 6 Oxidized ferredoxin + 3 H2O <=> Sulfite + 6 Reduced ferredoxin + 6 H+ (R00859, EC 1.8.7.1). Catalysed by sulfite reductase (ferredoxin): AWN76_014925.

[Further reactions]
* 3'-Phosphoadenylyl sulfate => Adenylyl sulfate. 3'-Phosphoadenylyl sulfate + H2O <=> Adenylyl sulfate + Orthophosphate (R00508, EC 3.1.3.7). Catalysed by 3'(2'), 5'-bisphosphate nucleotidase: AWN76_008780; bifunctional oligoribonuclease and PAP phosphatase NrnA: AWN76_004965.
* O-Succinyl-L-homoserine + Hydrogen sulfide => Succinate + L-Homocysteine. O-Succinyl-L-homoserine + Hydrogen sulfide <=> L-Homocysteine + Succinate (R01288, EC 2.5.1.48, 2.5.1.-). Catalysed by cystathionine gamma-synthase: AWN76_011840; O-succinylhomoserine sulfhydrylase: AWN76_017135.
* Hydrogen sulfide => Polysulfide. n Hydrogen sulfide + n Quinone <=> Polysulfide + n Hydroquinone (R10152, EC 1.8.5.4). Catalysed by sulfide:quinone oxidoreductase: AWN76_005565, AWN76_015825.
* Thiosulfate => Sulfite. Thiosulfate + Cyanide ion <=> Sulfite + Thiocyanate (R01931, EC 2.8.1.1). Catalysed by thiosulfate/3-mercaptopyruvate sulfurtransferase: AWN76_001120, AWN76_012955.
* L-Homoserine => O-Succinyl-L-homoserine. Succinyl-CoA + L-Homoserine <=> CoA + O-Succinyl-L-homoserine (R01777, EC 2.3.1.46). Catalysed by homoserine O-acetyltransferase/O-succinyltransferase: AWN76_002275.
